Carbohydrate-active enzymes of one genome, by CAZy family (locus or protein name [GenBank protein]).
Glycoside Hydrolases (GH) in 24 proteins; GlycosylTransferases (GT) in 35 proteins; Carbohydrate Esterases (CE) in 2 proteins; Carbohydrate-Binding Modules (CBM) in 6 proteins

GH2
  BG586_06440 [QEB09848.1]
GH3
  BG586_00655 [QEB08808.1]
GH13
  BG586_07935 (MalS) [QEB10118.1]
GH19
  BG586_06040 [QEB09771.1]
GH23
  BG586_12210 [QEB10894.1]
  BG586_03780 [QEB09386.1]
  BG586_06990 [QEB09951.1]
GH24
  BG586_11775 [QEB10812.1]
  BG586_11430 [QEB10748.1]
  BG586_13070 [QEB11055.1]
GH29
  BG586_03325 [QEB09309.1]
GH32
  BG586_02490 [QEB09155.1]
GH33
  BG586_11070 [QEB10684.1]
GH77
  BG586_01125 [QEB08901.1]
  BG586_07920 [QEB10115.1]
GH102
  BG586_10135 [QEB10517.1]
GH103
  BG586_12255 (fragment) [QEB10902.1]
GH108
  BG586_01575 [QEB08986.1]
  BG586_09545 [QEB10413.1]
GHnc
  BG586_14020 (fragment) [QEB11227.1]
  BG586_10340 [QEB10551.1]
  BG586_05745 [QEB09722.1]
GT2
  BG586_10100 [QEB10511.1]
  BG586_08570 [QEB10235.1]
  BG586_02420 [QEB09142.1]
  BG586_08565 [QEB10234.1]
GT5
  BG586_13530 [QEB11404.1]
GT8
  BG586_03105 (fragment) [QEB11322.1]
  BG586_02940 [QEB09241.1]
GT9
  BG586_06675 [QEB09895.1]
  BG586_06670 [QEB09894.1]
  BG586_00345 [QEB08747.1]
  BG586_10105 [QEB10512.1]
  BG586_08150 [QEB10159.1]
GT19
  BG586_05550 [QEB09692.1]
GT25
  BG586_00540 [QEB08785.1]
  BG586_08555 [QEB10232.1]
GT26
  BG586_05495 [QEB09689.1]
GT28
  BG586_07060 [QEB09960.1]
GT30
  BG586_08725 [QEB10265.1]
GT32
  BG586_03250 [QEB09294.1]
GT35
  BG586_13520 (fragment) [QEB11137.1]
  BG586_13525 (fragment) [QEB11138.1]
  BG586_07925 [QEB10116.1]
GT41
  BG586_05375 [QEB09668.1]
GT51
  BG586_06430 [QEB09846.1]
  BG586_13295 [QEB11096.1]
  BG586_08290 [QEB10185.1]
GT52
  BG586_02430 [QEB09144.1]
  BG586_08550 [QEB10231.1]
GT56
  BG586_05485 [QEB09687.1]
GT107+GT107
  BG586_04570 [QEB09533.1]
GT119
  BG586_04815 [QEB09569.1]
  BG586_07065 [QEB09961.1]
GT120
  BG586_05490 [QEB09688.1]
GT121
  BG586_02395 [QEB09138.1]
GT129
  BG586_08560 [QEB10233.1]
CE9
  BG586_02135 [QEB09087.1]
CE11
  BG586_07030 [QEB09954.1]
CBM48+GH13
  BG586_13540 [QEB11140.1]
  BG586_13545 [QEB11141.1]
CBM50
  BG586_06570 [QEB09874.1]
  BG586_08745 [QEB10269.1]
  BG586_06560 [QEB09872.1]
  BG586_06960 [QEB09948.1]

Name of this entry: Mannheimia haemolytica 1471.